Oxidative phosphorylation - Mastomys coucha (southern multimammate mouse)
KEGG pathway mcoc00190
Organism: Mastomys coucha (southern multimammate mouse) (Eukaryotes > Animals > Mammals > Rodents)
The steps and any description are KEGG's general ones. This genome's genes are matched to them by orthology.
Class: Metabolism > Energy metabolism

Reactions
Succinate + Quinone => Fumarate + Hydroquinone. Quinone + Succinate <=> Hydroquinone + Fumarate (R02164, EC 1.3.5.1). Catalysed by succinate dehydrogenase (ubiquinone) flavoprotein subunit: Sdha (116083193); succinate dehydrogenase (ubiquinone) iron-sulfur subunit: Sdhb (116096943); succinate dehydrogenase (ubiquinone) cytochrome b560 subunit: Sdhc (116103322); succinate dehydrogenase (ubiquinone) membrane anchor subunit: Sdhd (116073180).
Ubiquinone + NADH + H+ => Ubiquinol + NAD+. Ubiquinone + NADH + H+ + 4 H+ <=> Ubiquinol + NAD+ + 4 H+ (R11945, EC 7.1.1.2). Catalysed by NADH-ubiquinone oxidoreductase chain 1: ND1 (34682989); NADH-ubiquinone oxidoreductase chain 2: ND2 (34682993); NADH-ubiquinone oxidoreductase chain 3: ND3 (34683008); NADH-ubiquinone oxidoreductase chain 4: ND4 (34683011); NADH-ubiquinone oxidoreductase chain 4L: ND4L (34683010); NADH-ubiquinone oxidoreductase chain 5: ND5 (34683015); NADH-ubiquinone oxidoreductase chain 6: ND6 (34683016); NADH dehydrogenase (ubiquinone) Fe-S protein 1: Ndufs1 (116089452); NADH dehydrogenase (ubiquinone) Fe-S protein 2: Ndufs2 (116103359); NADH dehydrogenase (ubiquinone) Fe-S protein 3: Ndufs3 (116090451); NADH dehydrogenase (ubiquinone) Fe-S protein 7: Ndufs7 (116075723); NADH dehydrogenase (ubiquinone) Fe-S protein 8: Ndufs8 (116103302); NADH dehydrogenase (ubiquinone) flavoprotein 1: Ndufv1 (116103309); NADH dehydrogenase (ubiquinone) flavoprotein 2: Ndufv2 (116088857).
Ubiquinone + Succinate <=> Ubiquinol + Fumarate (R13223, EC 1.3.5.1). Catalysed by succinate dehydrogenase (ubiquinone) flavoprotein subunit: Sdha; succinate dehydrogenase (ubiquinone) iron-sulfur subunit: Sdhb.

Other genes on the map
Atp5me (116068094): ATP synthase subunit e, mitochondrial [K02129]
116068251: cytochrome c oxidase subunit 6a [K02266]
Atp6v0a2 (116068441): V-type proton ATPase 116 kDa subunit a [K02154]
Atp5mf (116068757): ATP synthase subunit f, mitochondrial [K02130]
Atp6v1b2 (116069414): V-type proton ATPase subunit B, brain isoform [K02147]
Ndufa13 (116069436): NADH dehydrogenase [ubiquinone] 1 alpha subcomplex subunit 13 [K11353]
116069534: ubiquinol-cytochrome c reductase subunit 9 [K00419]
Ndufb7 (116069684): NADH dehydrogenase [ubiquinone] 1 beta subcomplex subunit 7 [K03963]
Atp6v0d1 (116070056): V-type proton ATPase subunit d 1 [K02146]
116070294: cytochrome c oxidase subunit 4 [K02263]
Atp6v1g3 (116070370): V-type proton ATPase subunit G 3 [K02152]
Atp4b (116071161): potassium-transporting ATPase subunit beta isoform X1 [K01543; EC 7.2.2.19]
116071167: cytochrome c oxidase subunit 7b [K02271]
116071976: cytochrome c oxidase subunit 5a [K02264]
116073065: ubiquinol-cytochrome c reductase core subunit 1 [K00414]
Ndufb11 (116073091): NADH dehydrogenase [ubiquinone] 1 beta subcomplex subunit 11, mitochondrial [K11351]
116073347: cytochrome c oxidase subunit 7a [K02270]
Atp5mg (116073939): ATP synthase subunit g, mitochondrial [K02140]
116074595: ubiquinol-cytochrome c reductase cytochrome c1 subunit [K00413]
Atp6v1g2 (116074659): V-type proton ATPase subunit G 2 [K02152]
Ppa1 (116074909): inorganic pyrophosphatase [K01507; EC 3.6.1.1]
Ndufa11 (116074922): NADH dehydrogenase [ubiquinone] 1 alpha subcomplex subunit 11 [K03956]
Ndufv3 (116075130): NADH dehydrogenase [ubiquinone] flavoprotein 3, mitochondrial isoform X1 [K03944]
116075740: ubiquinol-cytochrome c reductase subunit 10 [K00420]
Atp6ap1 (116075967): V-type proton ATPase subunit S1 [K03662]
Atp5f1b (116076143): ATP synthase subunit beta, mitochondrial [K02133; EC 7.1.2.2]
Coxfa4l2 (116076179): NADH dehydrogenase [ubiquinone] 1 alpha subcomplex subunit 4-like 2 [K03948]
Ndufa12 (116076188): NADH dehydrogenase [ubiquinone] 1 alpha subcomplex subunit 12 [K11352]
Ndufa7 (116076307): NADH dehydrogenase [ubiquinone] 1 alpha subcomplex subunit 7 [K03951]
Atp5f1d (116076583): ATP synthase subunit delta, mitochondrial isoform X1 [K02134]
Ndufa6 (116076712): NADH dehydrogenase [ubiquinone] 1 alpha subcomplex subunit 6 [K03950]
116076837: protoheme IX farnesyltransferase, mitochondrial [K02257; EC 2.5.1.141]
Atp5mc1 (116077055): ATP synthase F(0) complex subunit C1, mitochondrial [K02128]
Ndufb10 (116077266): NADH dehydrogenase [ubiquinone] 1 beta subcomplex subunit 10 [K03966]
116077290: ubiquinol-cytochrome c reductase subunit 8 [K00418]
Ndufa1 (116077484): NADH dehydrogenase [ubiquinone] 1 alpha subcomplex subunit 1 [K03945]
Atp5pd (116077859): ATP synthase subunit d, mitochondrial [K02138]
Atp6v0e1 (116077943): V-type proton ATPase subunit e 1 isoform X1 [K02153]
Atp6v0c (116078194): V-type proton ATPase 16 kDa proteolipid subunit [K02155]
116078583: cytochrome c oxidase assembly protein subunit 11 [K02258]
Atp6v0a1 (116079228): V-type proton ATPase 116 kDa subunit a isoform X1 [K02154]
Ndufb1 (116079733): NADH dehydrogenase [ubiquinone] 1 beta subcomplex subunit 1 [K03957]
Atp6v1e2 (116079860): V-type proton ATPase subunit E 2 [K02150]
Atp6v1d (116080061): V-type proton ATPase subunit D [K02149]
116080263: cytochrome c oxidase subunit 8 [K02273]
Cox7a2l (116080462): cytochrome c oxidase subunit 7a [K02270]
Atp5mc2 (116080645): ATP synthase F(0) complex subunit C2, mitochondrial isoform X1 [K02128]
Atp6v1c2 (116080803): V-type proton ATPase subunit C 2 isoform X1 [K02148]
116080991: NADH dehydrogenase (ubiquinone) 1 alpha subcomplex subunit 5 [K03949]
Atp6v1c1 (116081555): V-type proton ATPase subunit C 1 [K02148]
116082198: cytochrome b-c1 complex subunit Rieske, mitochondrial [K00411; EC 7.1.1.8]
116082347: ubiquinol-cytochrome c reductase subunit 7 [K00417]
116082439: cytochrome c oxidase subunit 6c [K02268]
116082579: F-type H+-transporting ATPase subunit gamma [K02136]
Ndufb9 (116082796): NADH dehydrogenase [ubiquinone] 1 beta subcomplex subunit 9 isoform X1 [K03965]
Ndufs6 (116083218): NADH dehydrogenase [ubiquinone] iron-sulfur protein 6, mitochondrial [K03939]
116083615: cytochrome c oxidase subunit 7c [K02272]
Ndufs4 (116083700): NADH dehydrogenase [ubiquinone] iron-sulfur protein 4, mitochondrial [K03937]
Atp12a (116085109): potassium-transporting ATPase alpha chain 2 [K01544; EC 7.2.2.19]
Ndufb4 (116085890): NADH dehydrogenase [ubiquinone] 1 beta subcomplex subunit 4 [K03960]
116085896: cytochrome c oxidase assembly protein subunit 17 [K02260]
Atp6v1a (116085932): V-type proton ATPase catalytic subunit A [K02145; EC 7.1.2.2]
Atp5po (116086146): ATP synthase subunit O, mitochondrial [K02137]
Ndufa2 (116087026): NADH dehydrogenase [ubiquinone] 1 alpha subcomplex subunit 2 [K03946]
Atp5f1a (116087380): ATP synthase subunit alpha, mitochondrial [K02132]
116087988: cytochrome c oxidase subunit 7b [K02271]
Atp6v1h (116088138): V-type proton ATPase subunit H isoform X1 [K02144]
116088312: cytochrome c oxidase subunit 5b [K02265]
Ndufb3 (116088464): NADH dehydrogenase [ubiquinone] 1 beta subcomplex subunit 3 [K03959]
Ndufa10 (116088778): NADH dehydrogenase [ubiquinone] 1 alpha subcomplex subunit 10, mitochondrial [K03954]
Atp6v0d2 (116088998): V-type proton ATPase subunit d 2 [K02146]
Ndufa8 (116090075): NADH dehydrogenase [ubiquinone] 1 alpha subcomplex subunit 8 [K03952]
Atp5mc3 (116090323): ATP synthase F(0) complex subunit C3, mitochondrial [K02128]
116090342: cytochrome c [K08738]
Atp5f1e (116091503): ATP synthase subunit epsilon, mitochondrial [K02135]
116092456: cytochrome c oxidase subunit 4 [K02263]
Atp5pb (116093578): ATP synthase F(0) complex subunit B1, mitochondrial [K02127]
Ppa2 (116093807): inorganic pyrophosphatase 2, mitochondrial isoform X1 [K01507; EC 3.6.1.1]
Ndufb5 (116095068): NADH dehydrogenase [ubiquinone] 1 beta subcomplex subunit 5, mitochondrial [K03961]
Ndufb6 (116095820): NADH dehydrogenase [ubiquinone] 1 beta subcomplex subunit 6 [K03962]
Atp6v1g1 (116096127): V-type proton ATPase subunit G 1 [K02152]
116096453: ubiquinol-cytochrome c reductase subunit 6 [K00416]
Atp6v0b (116096509): V-type proton ATPase 21 kDa proteolipid subunit isoform X1 [K03661]
Ndufs5 (116096591): NADH dehydrogenase [ubiquinone] iron-sulfur protein 5 [K03938]
Coxfa4 (116098581): cytochrome c oxidase subunit NDUFA4 [K03948]
Ndufa5 (116098636): NADH dehydrogenase [ubiquinone] 1 alpha subcomplex subunit 5 [K03949]
Atp6v1f (116098665): V-type proton ATPase subunit F [K02151]
Atp6v0a4 (116098742): V-type proton ATPase 116 kDa subunit a isoform X1 [K02154]
Ndufb2 (116098773): NADH dehydrogenase [ubiquinone] 1 beta subcomplex subunit 2, mitochondrial [K03958]
Atp6v0e2 (116098857): V-type proton ATPase subunit e 2 isoform X1 [K02153]
116098897: cytochrome c [K08738]
116098989: F-type H+-transporting ATPase subunit gamma [K02136]
Atp6v1e1 (116099516): V-type proton ATPase subunit E 1 [K02150]
Ndufa9 (116099623): NADH dehydrogenase [ubiquinone] 1 alpha subcomplex subunit 9, mitochondrial [K03953]
Atp6v1b1 (116099943): V-type proton ATPase subunit B, kidney isoform [K02147]
116100436: cytochrome c oxidase subunit 7a [K02270]
116100918: cytochrome c oxidase subunit 6a [K02266]
116100960: cytochrome c oxidase subunit 8 [K02273]
Ndufa3 (116101528): NADH dehydrogenase [ubiquinone] 1 alpha subcomplex subunit 3 [K03947]
116101559: cytochrome c oxidase subunit 6b [K02267]
116101988: cytochrome c oxidase subunit 6b [K02267]
Atp4a (116101990): potassium-transporting ATPase alpha chain 1 [K01542; EC 7.2.2.19]
Ndufc2 (116102591): NADH dehydrogenase [ubiquinone] 1 subunit C2 [K03968]
116102887: ubiquinol-cytochrome c reductase core subunit 2 [K00415]
Ndufab1 (116102910): acyl carrier protein, mitochondrial [K03955]
Lhpp (116103109): phospholysine phosphohistidine inorganic pyrophosphate phosphatase [K11725; EC 3.6.1.1, 3.1.3.-]
Tcirg1 (116103300): V-type proton ATPase 116 kDa subunit a isoform X1 [K02154]
116103484: cytochrome c oxidase subunit 8 [K02273]
Cox15 (116103877): cytochrome c oxidase assembly protein COX15 homolog [K02259; EC 1.17.99.9]
Ndufb8 (116103899): NADH dehydrogenase [ubiquinone] 1 beta subcomplex subunit 8, mitochondrial [K03964]
COX1 (34682999): cytochrome c oxidase subunit I [K02256; EC 7.1.1.9]
COX2 (34683002): cytochrome c oxidase subunit II [K02261]
ATP8 (34683004): ATP synthase F0 subunit 8 [K02125]
ATP6 (34683005): ATP synthase F0 subunit 6 [K02126]
COX3 (34683006): cytochrome c oxidase subunit III [K02262]
CYTB (34683018): cytochrome b [K00412]

Compounds on the reference map, across all species
H2O; ATP; NAD+; NADH; Oxygen; ADP; Orthophosphate; Diphosphate; Succinate; H+; Fumarate; Triphosphate

Modules complete in this genome
NADH:ubiquinone oxidoreductase, mitochondria (M00142)
NADH dehydrogenase (ubiquinone) Fe-S protein/flavoprotein complex, mitochondria (M00143)
NADH dehydrogenase (ubiquinone) 1 alpha subcomplex (M00146)
Succinate dehydrogenase (ubiquinone) (M00148)
Cytochrome bc1 complex respiratory unit (M00151)
Cytochrome bc1 complex (M00152)
Cytochrome c oxidase (M00154)
V-type ATPase, eukaryotes (M00160)
